# Lipid metabolism > fatty acid biosynthesis > acetyl-CoA carboxylation > polymeric acetyl-CoA carboxylase complex > BC-BCCP-BADC subcomplex > biotin carboxyl carrier subunit (BCCP)

Organism: Solanum lycopersicum
Source: MapMan bin assignment (PLAZA 5.0)

Genes assigned to this bin (2):
- BCCP1 (biotin carboxylase carrier protein)
- LOC101259549 (biotin carboxyl carrier protein of acetyl-CoA carboxylase 1, chloroplastic)

Identifier: 5.1.3.2.3.2
Parent bin: Lipid metabolism > fatty acid biosynthesis > acetyl-CoA carboxylation > polymeric acetyl-CoA carboxylase complex > BC-BCCP-BADC subcomplex
